Organism: Niveispirillum lacus. Proteins placed by automatic annotation (unreviewed entries).

Sub-pathway: GMP from XMP (L-Gln route)
Step 1 of 1: GMP synthase (glutamine-hydrolyzing) (EC 6.3.5.2). Genes: guaA (CHU95_18375, A0A255YVQ3)
  XMP + L-glutamine + ATP + H2O = GMP + L-glutamate + AMP + diphosphate + 2 H(+) [RHEA:11680]

Pathway: GMP biosynthesis (purine metabolism) in Niveispirillum lacus.
